Pathway: D-Amino acid metabolism - Planctobacterium marinum
KEGG pathway pmaw00470
Organism: Planctobacterium marinum (Prokaryotes > Bacteria > other Gammaproteobacteria > Planctobacterium)
Derived from the reference map by orthology, which does not show that the pathway is active here.
Only part of this genome's gene assignments is listed here.
Class: Metabolism > Metabolism of other amino acids

## Reactions
  D-Ornithine <=> 5-Amino-2-oxopentanoic acid. D-Ornithine + 2-Oxo acid <=> 5-Amino-2-oxopentanoic acid + D-Amino acid (R02459, EC 2.6.1.21). Catalysed by D-alanine transaminase: MACH26_23460.
  D-Arginine <=> 5-Guanidino-2-oxopentanoate. D-Arginine + 2-Oxo acid <=> 5-Guanidino-2-oxopentanoate + D-Amino acid (R02924, EC 2.6.1.21). Catalysed by D-alanine transaminase: MACH26_23460.
  L-Arginine <=> D-Arginine (R00567, EC 5.1.1.10). Catalysed by amino-acid racemase: MACH26_10620.
  L-Alanine <=> D-Alanine (R00401, EC 5.1.1.1). Catalysed by alanine racemase: alr (MACH26_23450).
  D-Alanine <=> Pyruvate. D-Alanine + 2-Oxoglutarate <=> Pyruvate + D-Glutamate (R01148, EC 2.6.1.21). Catalysed by D-alanine transaminase: MACH26_23460.
  D-Alanine => D-Alanyl-D-alanine. ATP + 2 D-Alanine <=> ADP + Orthophosphate + D-Alanyl-D-alanine (R01150, EC 6.3.2.4). Catalysed by D-alanine-D-alanine ligase: ddl (MACH26_11150).
  D-Alanine <=> Pyruvate. D-Amino acid + Pyruvate <=> 2-Oxo acid + D-Alanine (R01344, EC 2.6.1.21). Catalysed by D-alanine transaminase: MACH26_23460.
  L-Glutamine <=> D-Glutamine (R00579, EC 5.1.1.10). Catalysed by amino-acid racemase: MACH26_10620.
  D-Glutamine => D-Glutamate. D-Glutamine + H2O <=> D-Glutamate + Ammonia (R01579, EC 3.5.1.2). Catalysed by glutaminase: glsA (MACH26_18160).
  D-Glutamate => UDP-N-acetylmuramoyl-L-alanyl-D-glutamate. ATP + UDP-N-acetylmuramoyl-L-alanine + D-Glutamate <=> ADP + Orthophosphate + UDP-N-acetylmuramoyl-L-alanyl-D-glutamate (R02783, EC 6.3.2.9). Catalysed by UDP-N-acetylmuramoylalanine--D-glutamate ligase: murD (MACH26_11110).
  L-Serine <=> D-Serine (R00589, EC 5.1.1.10). Catalysed by amino-acid racemase: MACH26_10620.
  L-Ornithine <=> D-Ornithine (R00672, EC 5.1.1.10). Catalysed by amino-acid racemase: MACH26_10620.
  D-Phenylalanine <=> Phenylpyruvate. D-Phenylalanine + 2-Oxoglutarate <=> Phenylpyruvate + D-Glutamate (R01582, EC 2.6.1.21). Catalysed by D-alanine transaminase: MACH26_23460.
  L-Cysteine <=> D-Cysteine (R00903, EC 5.1.1.10). Catalysed by amino-acid racemase: MACH26_10620.
  LL-2,6-Diaminoheptanedioate <=> meso-2,6-Diaminoheptanedioate (R02735, EC 5.1.1.7). Catalysed by diaminopimelate epimerase: dapF (MACH26_04560).
  meso-2,6-Diaminoheptanedioate => L-Lysine. meso-2,6-Diaminoheptanedioate <=> L-Lysine + CO2 (R00451, EC 4.1.1.20). Catalysed by diaminopimelate decarboxylase: lysA (MACH26_04550).
  L-Lysine <=> D-Lysine (R00460, EC 5.1.1.10). Catalysed by amino-acid racemase: MACH26_10620.
  D-Lysine => 6-Amino-2-oxohexanoate. D-Lysine + 2-Oxo acid <=> 6-Amino-2-oxohexanoate + D-Amino acid (R02851, EC 2.6.1.21). Catalysed by D-alanine transaminase: MACH26_23460.
